Type IV secretion system in Brevibacillus brevis NBRC 100599

Genome GCF_000010165.1 (Bacilli); 1 of 18 orthologous groups present.

- VirB10, Type IV secretion/DNA transfer system protein VirB10/TraF (COG2948): BBR47_RS01705 (WP_012684028.1, 200 aa)
Not found in this genome: VirB1 (COG6031), VirB2 (COG3838), VirB3 (COG3702), VirB4 (COG3451), VirB5 (COG6032), VirB6 (COG3704), VirB7 (COG6033), VirB8 (COG3736), VirB9 (COG3504), VirB11 (COG0630), VirD2 (COG3843), VirD4 (COG3505), VirJ (COG3946), TraF (COG4959), TrbD (COG5268), TrbF (COG3701), TrbL (COG3846)
